Taurine biosynthesis in Cotesia typhae

Class: Organosulfur biosynthesis. Proteins placed by automatic annotation (unreviewed entries).

Sub-pathway: hypotaurine from L-cysteine
Step 1 of 2: cysteine dioxygenase (EC 1.13.11.20). Genes: G9C98_008486 (A0A8J5USL8)
  L-cysteine + O2 = 3-sulfino-L-alanine + H(+) [RHEA:20441]
